Pathway: O-Antigen nucleotide sugar biosynthesis - Leptotrichia hongkongensis
KEGG pathway lhg00541
Organism: Leptotrichia hongkongensis (Prokaryotes > Bacteria > Fusobacteriota > Leptotrichia)
The steps and any description are KEGG's general ones. This genome's genes are matched to them by orthology.
Class: Metabolism > Glycan biosynthesis and metabolism

The O-antigen is a repetitive glycan polymer with a repeat unit of two to six sugar residues, and comprises the outermost and immunogenic domain of the lipopolysaccharide (map00540). Most of the sugar residues are derived from nucleotide sugars and the genes for their biosynthesis seem to be well conserved among Gram-negative bacterial species. They include UDP-sugars synthesized from Glc-1P via UDP-Glc or from GlcNAc-1P via UDP-GlcNAc, GDP-sugars synthesized from Fru-6P via GDP-Man, and dTDP-sugars and CDP-sugars synthesized from Glc-1P via dTDP-Glc and CDP-Glc, respectively. CMP-sugars are also synthesized from UDP-GlcNAc. The O-antigen nucleotide sugar biosynthesis genes often form gene clusters with glycosyltransferase genes and other processing genes such as for translocation and polymerization.

dTDP-L-Rha biosynthesis, Glc-1P => dTDP-L-Rha (module M00793, complete in this genome):
Step 1: D-Glucose 1-phosphate => dTDP-glucose. dTTP + D-Glucose 1-phosphate <=> Diphosphate + dTDP-glucose (R02328, EC 2.7.7.24). Catalysed by glucose-1-phosphate thymidylyltransferase: rmlA (JMUB5056_2153).
Step 2: dTDP-glucose => dTDP-4-oxo-6-deoxy-D-glucose. dTDP-glucose <=> dTDP-4-oxo-6-deoxy-D-glucose + H2O (R06513, EC 4.2.1.46). Catalysed by dTDP-glucose 4,6-dehydratase: JMUB5056_0073.
Step 3: dTDP-4-oxo-6-deoxy-D-glucose <=> dTDP-4-dehydro-beta-L-rhamnose (R06514, EC 5.1.3.13). Catalysed by dTDP-4-dehydrorhamnose 3,5-epimerase: rfbC (JMUB5056_0072).
Step 4: dTDP-4-dehydro-beta-L-rhamnose => dTDP-L-rhamnose. dTDP-L-rhamnose + NADP+ <=> dTDP-4-dehydro-beta-L-rhamnose + NADPH + H+ (R02777, EC 1.1.1.133). Catalysed by dTDP-4-dehydrorhamnose reductase: JMUB5056_2134.

Further reactions:
  D-Mannose 1-phosphate <=> GDP-mannose. GTP + D-Mannose 1-phosphate <=> Diphosphate + GDP-mannose (R00885, EC 2.7.7.13). Catalysed by mannose-1-phosphate guanylyltransferase: JMUB5056_0443.
  D-Glucose 1-phosphate <=> UDP-glucose. UTP + D-Glucose 1-phosphate <=> Diphosphate + UDP-glucose (R00289, EC 2.7.7.9). Catalysed by UTP--glucose-1-phosphate uridylyltransferase: JMUB5056_1138.
  N-Acetyl-alpha-D-glucosamine 1-phosphate => UDP-N-acetyl-alpha-D-glucosamine. UTP + N-Acetyl-alpha-D-glucosamine 1-phosphate <=> Diphosphate + UDP-N-acetyl-alpha-D-glucosamine (R00416, EC 2.7.7.23). Catalysed by bifunctional UDP-N-acetylglucosamine pyrophosphorylase / glucosamine-1-phosphate N-acetyltransferase: JMUB5056_0341.

Other genes on the map:
  JMUB5056_1848: UDP-glucose 4-epimerase [K01784; EC 5.1.3.2]
  JMUB5056_2142: UDP-glucose 4-epimerase [K01784; EC 5.1.3.2]
  JMUB5056_0251: mannose-6-phosphate isomerase [K01809; EC 5.3.1.8]

Compounds on the reference map, across all species:
UDP-glucose; UDP-N-acetyl-alpha-D-glucosamine; UDP-alpha-D-galactose; D-Fructose 6-phosphate; GDP-mannose; D-Glucose 1-phosphate; CMP-N-acetylneuraminate; UDP-glucuronate; UDP-N-acetyl-D-galactosamine; N-Acetylneuraminate; D-Mannose 6-phosphate; GDP-L-fucose; CDP-glucose; UDP-D-galacturonate; D-Mannose 1-phosphate; N-Acetyl-D-mannosamine; dTDP-4-dehydro-beta-L-rhamnose; dTDP-glucose; UDP-N-acetyl-D-mannosamine; CDP-4-dehydro-6-deoxy-D-glucose; GDP-4-dehydro-6-deoxy-D-mannose; CDP-abequose; UDP-L-iduronate; GDP-6-deoxy-D-talose; GDP-6-deoxy-D-mannose; dTDP-6-deoxy-beta-L-talose; dTDP-L-rhamnose; CDP-3,6-dideoxy-D-glucose; CDP-3,6-dideoxy-D-mannose; UDP-alpha-D-galactofuranose; dTDP-4-amino-4,6-dideoxy-D-glucose; CDP-4-dehydro-3,6-dideoxy-D-glucose; dTDP-4-amino-4,6-dideoxy-D-galactose; N-Acetyl-alpha-D-glucosamine 1-phosphate; UDP-N-acetyl-2-amino-2-deoxy-D-glucuronate; UDP-2-acetamido-4-dehydro-2,6-dideoxyglucose; UDP-2-acetamido-4-amino-2,4,6-trideoxy-alpha-D-glucose; dTDP-4-acetamido-4,6-dideoxy-D-glucose; UDP-N-acetyl-D-mannosaminouronate; dTDP-D-fucose; dTDP-4-oxo-6-deoxy-D-glucose; dTDP-3-oxo-6-deoxy-D-glucose; dTDP-3-amino-3,6-dideoxy-D-glucose; UDP-N-acetyl-D-galactosaminuronic acid; CDP-4-dehydro-3,6-dideoxy-D-glucose epimer; CDP-ascarylose; UDP-2,3-diacetamido-2,3-dideoxy-alpha-D-glucuronate; UDP-2,3-diacetamido-2,3-dideoxy-alpha-D-mannuronate; UDP-2-acetamido-2,6-dideoxy-beta-L-arabino-hexos-4-ulose; dTDP-3-amino-3,6-dideoxy-alpha-D-galactopyranose; dTDP-3-dehydro-6-deoxy-alpha-D-galactopyranose; UDP-4-amino-4,6-dideoxy-N-acetyl-beta-L-altrosamine; UDP-2,4-bis(acetamido)-2,4,6-trideoxy-beta-L-altropyranose; 2,4-Bis(acetamido)-2,4,6-trideoxy-beta-L-altropyranose; Pseudaminic acid; CMP-pseudaminic acid; dTDP-3-acetamido-3,6-dideoxy-alpha-D-galactopyranose; UDP-2-acetamido-3-amino-2,3-dideoxy-alpha-D-glucuronate; UDP-2-acetamido-2-deoxy-alpha-D-ribo-hex-3-uluronate; dTDP-4-acetamido-4,6-dideoxy-alpha-D-galactose; GDP-4-dehydro-3,6-dideoxy-alpha-D-mannose; GDP-beta-L-colitose; GDP-4-amino-4,6-dideoxy-alpha-D-mannose; GDP-4-acetamido-4,6-dideoxy-alpha-D-mannose; dTDP-alpha-D-fucofuranose; UDP-2-acetamido-2,6-dideoxy-beta-L-talose; UDP-2-acetamido-2,6-dideoxy-beta-L-lyxo-4-hexulose; UDP-N-acetyl-beta-L-fucosamine; UDP-2-acetamido-2-deoxy-alpha-D-galacturonamide; UDP-2,3-dideoxy-2-acetamido-3-acetamidino-alpha-D-mannuronic acid; UDP-2-acetamido-4-(D-alanylamino)-2,4,6-trideoxy-alpha-D-glucopyranose; UDP-2-acetamido-4-(D-alanylamino)-2,4,6-trideoxy-alpha-D-mannopyranose; 2-Acetamido-4-(D-alanylamino)-2,4,6-trideoxy-D-mannopyranose; 5-N-Acetyl-7-N-(D-alanyl)-legionaminic acid; CMP-5-N-acetyl-7-N-(D-alanyl)-legionaminic acid; UDP-2,4-diacetamido-2,4,6-trideoxy-beta-L-idose; UDP-2,4-diacetamido-2,4,6-trideoxy-beta-L-gulose; 2,4-Diacetamido-2,4,6-trideoxy-beta-L-gulose; 5,7-Diacetamido-3,5,7,9-tetradeoxy-L-glycero-D-galacto-non-2-ulosonic acid; CMP-5,7-diacetamido-3,5,7,9-tetradeoxy-L-glycero-D-galacto-non-2-ulosonic acid; dTDP-3-acetamido-3,6-dideoxy-alpha-D-glucose; UDP-2-acetamido-2,6-dideoxy-beta-L-mannose; UDP-2-acetamido-2,6-dideoxy-beta-L-glucose; UDP-2-acetamido-2,6-dideoxy-alpha-D-galactose; UDP-2-acetamido-2,6-dideoxy-alpha-D-glucose; UDP-2,6-dideoxy-2-acetamidino-beta-L-galactose; UDP-4-amino-4,6-dideoxy-N-acetyl-beta-L-idosamine; GDP-N-formyl-alpha-D-perosamine; UDP-2-acetamido-4-amino-2,4,6-trideoxy-D-galactose; UDP-2-acetamido-2-deoxy-L-altruronic acid

Modules complete in this genome:
  CMP-KDO biosynthesis, ribulose-5P => CMP-KDO (M00063)
  dTDP-L-Rha biosynthesis, Glc-1P => dTDP-L-Rha (M00793)

Related pathways:
  Amino sugar and nucleotide sugar metabolism
